One subsystem of IMPORTMODELS (hanpo-GEM), a genome-scale metabolic model of Rhodotorula toruloides: 75 reactions and 9 genes.

1. IPS phospholipase C, EC 3.1.4.-
   H2O + mannosylinositol phosphorylceramide A (C24) => ceramide-1 (C24) + mannose-1D-myo-inositol 1-phosphate  (endoplasmic reticulum)
   Genes: RHTO_00160
   Note: Included by getModelFromHomology

2. ceramide-1 hydroxylase (24C), EC 1.-.-.-
   ceramide-1 (C24) + H+ + NADPH + oxygen => ceramide-2 (C24) + H2O + NADP(+)  (endoplasmic reticulum)
   Genes: RHTO_02938
   Note: Included by getModelFromHomology

3. IPS phospholipase C, EC 3.1.4.-
   H2O + mannosylinositol phosphorylceramide A (C26) => ceramide-1 (C26) + mannose-1D-myo-inositol 1-phosphate  (endoplasmic reticulum)
   Genes: RHTO_00160
   Note: Included by getModelFromHomology

4. ceramide-1 hydroxylase (26C), EC 1.-.-.-
   ceramide-1 (C26) + H+ + NADPH + oxygen => ceramide-2 (C26) + H2O + NADP(+)  (endoplasmic reticulum)
   Genes: RHTO_02938
   Note: Included by getModelFromHomology

5. IPS phospholipase C, EC 3.1.4.-
   H2O + mannosylinositol phosphorylceramide B' (C24) => ceramide-2' (C24) + mannose-1D-myo-inositol 1-phosphate  (endoplasmic reticulum)
   Genes: RHTO_00160
   Note: Included by getModelFromHomology

6. IPS phospholipase C, EC 3.1.4.-
   H2O + mannosylinositol phosphorylceramide B' (C26) => ceramide-2' (C26) + mannose-1D-myo-inositol 1-phosphate  (endoplasmic reticulum)
   Genes: RHTO_00160
   Note: Included by getModelFromHomology

7. IPS phospholipase C, EC 3.1.4.-
   H2O + mannosylinositol phosphorylceramide B (C24) => ceramide-2 (C24) + mannose-1D-myo-inositol 1-phosphate  (endoplasmic reticulum)
   Genes: RHTO_00160
   Note: Included by getModelFromHomology

8. IPS phospholipase C, EC 3.1.4.-
   H2O + mannosylinositol phosphorylceramide B (C26) => ceramide-2 (C26) + mannose-1D-myo-inositol 1-phosphate  (endoplasmic reticulum)
   Genes: RHTO_00160
   Note: Included by getModelFromHomology

9. IPS phospholipase C, EC 3.1.4.-
   H2O + mannosylinositol phosphorylceramide C (C24) => ceramide-3 (C24) + mannose-1D-myo-inositol 1-phosphate  (endoplasmic reticulum)
   Genes: RHTO_00160
   Note: Included by getModelFromHomology

10. IPS phospholipase C, EC 3.1.4.-
   H2O + mannosylinositol phosphorylceramide C (C26) => ceramide-3 (C26) + mannose-1D-myo-inositol 1-phosphate  (endoplasmic reticulum)
   Genes: RHTO_00160
   Note: Included by getModelFromHomology

11. IPS phospholipase C, EC 3.1.4.-
   H2O + mannosylinositol phosphorylceramide D (C24) => ceramide-4 (C24) + mannose-1D-myo-inositol 1-phosphate  (endoplasmic reticulum)
   Genes: RHTO_00160
   Note: Included by getModelFromHomology

12. IPS phospholipase C, EC 3.1.4.-
   H2O + mannosylinositol phosphorylceramide D (C26) => ceramide-4 (C26) + mannose-1D-myo-inositol 1-phosphate  (endoplasmic reticulum)
   Genes: RHTO_00160
   Note: Included by getModelFromHomology

13. IPS phospholipase C, EC 3.1.4.-
   H2O + inositol phosphomannosylinositol phosphoceramide A (C24) => ceramide-1 (C24) + mannose-(1D-myo-inositol 1-phosphate)2  (endoplasmic reticulum)
   Genes: RHTO_00160
   Note: Included by getModelFromHomology

14. IPS phospholipase C, EC 3.1.4.-
   H2O + inositol phosphomannosylinositol phosphoceramide A (C26) => ceramide-1 (C26) + mannose-(1D-myo-inositol 1-phosphate)2  (endoplasmic reticulum)
   Genes: RHTO_00160
   Note: Included by getModelFromHomology

15. IPS phospholipase C, EC 3.1.4.-
   H2O + inositol phosphomannosylinositol phosphoceramide B' (C24) => ceramide-2' (C24) + mannose-(1D-myo-inositol 1-phosphate)2  (endoplasmic reticulum)
   Genes: RHTO_00160
   Note: Included by getModelFromHomology

16. IPS phospholipase C, EC 3.1.4.-
   H2O + inositol phosphomannosylinositol phosphoceramide B' (C26) => ceramide-2' (C26) + mannose-(1D-myo-inositol 1-phosphate)2  (endoplasmic reticulum)
   Genes: RHTO_00160
   Note: Included by getModelFromHomology

17. IPS phospholipase C, EC 3.1.4.-
   H2O + inositol phosphomannosylinositol phosphoceramide B (C24) => ceramide-2 (C24) + mannose-(1D-myo-inositol 1-phosphate)2  (endoplasmic reticulum)
   Genes: RHTO_00160
   Note: Included by getModelFromHomology

18. IPS phospholipase C, EC 3.1.4.-
   H2O + inositol phosphomannosylinositol phosphoceramide B (C26) => ceramide-2 (C26) + mannose-(1D-myo-inositol 1-phosphate)2  (endoplasmic reticulum)
   Genes: RHTO_00160
   Note: Included by getModelFromHomology

19. IPS phospholipase C, EC 3.1.4.-
   H2O + inositol phosphomannosylinositol phosphoceramide C (C24) => ceramide-3 (C24) + mannose-(1D-myo-inositol 1-phosphate)2  (endoplasmic reticulum)
   Genes: RHTO_00160
   Note: Included by getModelFromHomology

20. IPS phospholipase C, EC 3.1.4.-
   H2O + inositol phosphomannosylinositol phosphoceramide C (C26) => ceramide-3 (C26) + mannose-(1D-myo-inositol 1-phosphate)2  (endoplasmic reticulum)
   Genes: RHTO_00160
   Note: Included by getModelFromHomology

21. IPS phospholipase C, EC 3.1.4.-
   H2O + inositol phosphomannosylinositol phosphoceramide D (C24) => ceramide-4 (C24) + mannose-(1D-myo-inositol 1-phosphate)2  (endoplasmic reticulum)
   Genes: RHTO_00160
   Note: Included by getModelFromHomology

22. IPS phospholipase C, EC 3.1.4.-
   H2O + inositol phosphomannosylinositol phosphoceramide D (C26) => ceramide-4 (C26) + mannose-(1D-myo-inositol 1-phosphate)2  (endoplasmic reticulum)
   Genes: RHTO_00160
   Note: Included by getModelFromHomology

23. IPS phospholipase C, EC 3.1.4.-
   H2O + inositol-P-ceramide A (C24) => 1D-myo-inositol 3-phosphate + ceramide-1 (C24)  (mitochondrion)
   Genes: RHTO_00160
   Note: Included by getModelFromHomology

24. IPS phospholipase C, EC 3.1.4.-
   H2O + inositol-P-ceramide A (C26) => 1D-myo-inositol 3-phosphate + ceramide-1 (C26)  (mitochondrion)
   Genes: RHTO_00160
   Note: Included by getModelFromHomology

25. IPS phospholipase C, EC 3.1.4.-
   H2O + inositol-P-ceramide B' (C24) => 1D-myo-inositol 3-phosphate + ceramide-2' (C24)  (mitochondrion)
   Genes: RHTO_00160
   Note: Included by getModelFromHomology

26. IPS phospholipase C, EC 3.1.4.-
   H2O + inositol-P-ceramide B' (C26) => 1D-myo-inositol 3-phosphate + ceramide-2' (C26)  (mitochondrion)
   Genes: RHTO_00160
   Note: Included by getModelFromHomology

27. IPS phospholipase C, EC 3.1.4.-
   H2O + inositol-P-ceramide B (C24) => 1D-myo-inositol 3-phosphate + ceramide-2 (C24)  (mitochondrion)
   Genes: RHTO_00160
   Note: Included by getModelFromHomology

28. IPS phospholipase C, EC 3.1.4.-
   H2O + inositol-P-ceramide B (C26) => 1D-myo-inositol 3-phosphate + ceramide-2 (C26)  (mitochondrion)
   Genes: RHTO_00160
   Note: Included by getModelFromHomology

29. IPS phospholipase C, EC 3.1.4.-
   H2O + inositol-P-ceramide C (C24) => 1D-myo-inositol 3-phosphate + ceramide-3 (C24)  (mitochondrion)
   Genes: RHTO_00160
   Note: Included by getModelFromHomology

30. IPS phospholipase C, EC 3.1.4.-
   H2O + inositol-P-ceramide C (C26) => 1D-myo-inositol 3-phosphate + ceramide-3 (C26)  (mitochondrion)
   Genes: RHTO_00160
   Note: Included by getModelFromHomology

31. IPS phospholipase C, EC 3.1.4.-
   H2O + inositol-P-ceramide D (C24) => 1D-myo-inositol 3-phosphate + ceramide-4 (C24)  (mitochondrion)
   Genes: RHTO_00160
   Note: Included by getModelFromHomology

32. IPS phospholipase C, EC 3.1.4.-
   H2O + inositol-P-ceramide D (C26) => 1D-myo-inositol 3-phosphate + ceramide-4 (C26)  (mitochondrion)
   Genes: RHTO_00160
   Note: Included by getModelFromHomology

33. IPS phospholipase C, EC 3.1.4.-
   H2O + mannosylinositol phosphorylceramide A (C24) => ceramide-1 (C24) + mannose-1D-myo-inositol 1-phosphate  (mitochondrion)
   Genes: RHTO_00160
   Note: Included by getModelFromHomology

34. IPS phospholipase C, EC 3.1.4.-
   H2O + mannosylinositol phosphorylceramide A (C26) => ceramide-1 (C26) + mannose-1D-myo-inositol 1-phosphate  (mitochondrion)
   Genes: RHTO_00160
   Note: Included by getModelFromHomology

35. IPS phospholipase C, EC 3.1.4.-
   H2O + mannosylinositol phosphorylceramide B' (C24) => ceramide-2' (C24) + mannose-1D-myo-inositol 1-phosphate  (mitochondrion)
   Genes: RHTO_00160
   Note: Included by getModelFromHomology

36. IPS phospholipase C, EC 3.1.4.-
   H2O + mannosylinositol phosphorylceramide B' (C26) => ceramide-2' (C26) + mannose-1D-myo-inositol 1-phosphate  (mitochondrion)
   Genes: RHTO_00160
   Note: Included by getModelFromHomology

37. IPS phospholipase C, EC 3.1.4.-
   H2O + mannosylinositol phosphorylceramide B (C24) => ceramide-2 (C24) + mannose-1D-myo-inositol 1-phosphate  (mitochondrion)
   Genes: RHTO_00160
   Note: Included by getModelFromHomology

38. IPS phospholipase C, EC 3.1.4.-
   H2O + mannosylinositol phosphorylceramide B (C26) => ceramide-2 (C26) + mannose-1D-myo-inositol 1-phosphate  (mitochondrion)
   Genes: RHTO_00160
   Note: Included by getModelFromHomology

39. IPS phospholipase C, EC 3.1.4.-
   H2O + mannosylinositol phosphorylceramide C (C24) => ceramide-3 (C24) + mannose-1D-myo-inositol 1-phosphate  (mitochondrion)
   Genes: RHTO_00160
   Note: Included by getModelFromHomology

40. IPS phospholipase C, EC 3.1.4.-
   H2O + mannosylinositol phosphorylceramide C (C26) => ceramide-3 (C26) + mannose-1D-myo-inositol 1-phosphate  (mitochondrion)
   Genes: RHTO_00160
   Note: Included by getModelFromHomology

41. IPS phospholipase C, EC 3.1.4.-
   H2O + mannosylinositol phosphorylceramide D (C24) => ceramide-4 (C24) + mannose-1D-myo-inositol 1-phosphate  (mitochondrion)
   Genes: RHTO_00160
   Note: Included by getModelFromHomology

42. IPS phospholipase C, EC 3.1.4.-
   H2O + mannosylinositol phosphorylceramide D (C26) => ceramide-4 (C26) + mannose-1D-myo-inositol 1-phosphate  (mitochondrion)
   Genes: RHTO_00160
   Note: Included by getModelFromHomology

43. IPS phospholipase C, EC 3.1.4.-
   H2O + inositol phosphomannosylinositol phosphoceramide A (C24) => ceramide-1 (C24) + mannose-(1D-myo-inositol 1-phosphate)2  (mitochondrion)
   Genes: RHTO_00160
   Note: Included by getModelFromHomology

44. IPS phospholipase C, EC 3.1.4.-
   H2O + inositol phosphomannosylinositol phosphoceramide A (C26) => ceramide-1 (C26) + mannose-(1D-myo-inositol 1-phosphate)2  (mitochondrion)
   Genes: RHTO_00160
   Note: Included by getModelFromHomology

45. IPS phospholipase C, EC 3.1.4.-
   H2O + inositol phosphomannosylinositol phosphoceramide B' (C24) => ceramide-2' (C24) + mannose-(1D-myo-inositol 1-phosphate)2  (mitochondrion)
   Genes: RHTO_00160
   Note: Included by getModelFromHomology

46. IPS phospholipase C, EC 3.1.4.-
   H2O + inositol phosphomannosylinositol phosphoceramide B' (C26) => ceramide-2' (C26) + mannose-(1D-myo-inositol 1-phosphate)2  (mitochondrion)
   Genes: RHTO_00160
   Note: Included by getModelFromHomology

47. IPS phospholipase C, EC 3.1.4.-
   H2O + inositol phosphomannosylinositol phosphoceramide B (C24) => ceramide-2 (C24) + mannose-(1D-myo-inositol 1-phosphate)2  (mitochondrion)
   Genes: RHTO_00160
   Note: Included by getModelFromHomology

48. IPS phospholipase C, EC 3.1.4.-
   H2O + inositol phosphomannosylinositol phosphoceramide B (C26) => ceramide-2 (C26) + mannose-(1D-myo-inositol 1-phosphate)2  (mitochondrion)
   Genes: RHTO_00160
   Note: Included by getModelFromHomology

49. IPS phospholipase C, EC 3.1.4.-
   H2O + inositol phosphomannosylinositol phosphoceramide C (C24) => ceramide-3 (C24) + mannose-(1D-myo-inositol 1-phosphate)2  (mitochondrion)
   Genes: RHTO_00160
   Note: Included by getModelFromHomology

50. IPS phospholipase C, EC 3.1.4.-
   H2O + inositol phosphomannosylinositol phosphoceramide C (C26) => ceramide-3 (C26) + mannose-(1D-myo-inositol 1-phosphate)2  (mitochondrion)
   Genes: RHTO_00160
   Note: Included by getModelFromHomology

51. IPS phospholipase C, EC 3.1.4.-
   H2O + inositol phosphomannosylinositol phosphoceramide D (C24) => ceramide-4 (C24) + mannose-(1D-myo-inositol 1-phosphate)2  (mitochondrion)
   Genes: RHTO_00160
   Note: Included by getModelFromHomology

52. IPS phospholipase C, EC 3.1.4.-
   H2O + inositol phosphomannosylinositol phosphoceramide D (C26) => ceramide-4 (C26) + mannose-(1D-myo-inositol 1-phosphate)2  (mitochondrion)
   Genes: RHTO_00160
   Note: Included by getModelFromHomology

53. IPS phospholipase C, EC 3.1.4.-
   H2O + inositol-P-ceramide A (C24) => 1D-myo-inositol 1-phosphate + ceramide-1 (C24)  (endoplasmic reticulum)
   Genes: RHTO_00160
   Note: Included by getModelFromHomology

54. IPS phospholipase C, EC 3.1.4.-
   H2O + inositol-P-ceramide A (C26) => 1D-myo-inositol 1-phosphate + ceramide-1 (C26)  (endoplasmic reticulum)
   Genes: RHTO_00160
   Note: Included by getModelFromHomology

55. IPS phospholipase C, EC 3.1.4.-
   H2O + inositol-P-ceramide B' (C24) => 1D-myo-inositol 1-phosphate + ceramide-2' (C24)  (endoplasmic reticulum)
   Genes: RHTO_00160
   Note: Included by getModelFromHomology

56. IPS phospholipase C, EC 3.1.4.-
   H2O + inositol-P-ceramide B' (C26) => 1D-myo-inositol 1-phosphate + ceramide-2' (C26)  (endoplasmic reticulum)
   Genes: RHTO_00160
   Note: Included by getModelFromHomology

57. IPS phospholipase C, EC 3.1.4.-
   H2O + inositol-P-ceramide B (C24) => 1D-myo-inositol 1-phosphate + ceramide-2 (C24)  (endoplasmic reticulum)
   Genes: RHTO_00160
   Note: Included by getModelFromHomology

58. IPS phospholipase C, EC 3.1.4.-
   H2O + inositol-P-ceramide B (C26) => 1D-myo-inositol 1-phosphate + ceramide-2 (C26)  (endoplasmic reticulum)
   Genes: RHTO_00160
   Note: Included by getModelFromHomology

59. IPS phospholipase C, EC 3.1.4.-
   H2O + inositol-P-ceramide C (C24) => 1D-myo-inositol 1-phosphate + ceramide-3 (C24)  (endoplasmic reticulum)
   Genes: RHTO_00160
   Note: Included by getModelFromHomology

60. IPS phospholipase C, EC 3.1.4.-
   H2O + inositol-P-ceramide C (C26) => 1D-myo-inositol 1-phosphate + ceramide-3 (C26)  (endoplasmic reticulum)
   Genes: RHTO_00160
   Note: Included by getModelFromHomology

61. IPS phospholipase C, EC 3.1.4.-
   H2O + inositol-P-ceramide D (C24) => 1D-myo-inositol 1-phosphate + ceramide-4 (C24)  (endoplasmic reticulum)
   Genes: RHTO_00160
   Note: Included by getModelFromHomology

62. IPS phospholipase C, EC 3.1.4.-
   H2O + inositol-P-ceramide D (C26) => 1D-myo-inositol 1-phosphate + ceramide-4 (C26)  (endoplasmic reticulum)
   Genes: RHTO_00160
   Note: Included by getModelFromHomology

63. serine palmitotransferase, EC 2.3.1.50
   L-serine + palmitoyl-CoA => 3-ketosphinganine + CO2 + CoA  (endoplasmic reticulum)
   Genes: RHTO_01432 and RHTO_06834
   Note: Included by getModelFromHomology

64. 3-dehydrosphinganine reductase, EC 1.1.1.102
   3-ketosphinganine + 2 H+ + NADPH => NADP(+) + sphinganine  (endoplasmic reticulum)
   Genes: RHTO_07838
   Note: Included by getModelFromHomology

65. ceramide-1 synthase (24C), EC 2.3.1.24
   sphinganine + tetracosanoyl-CoA => ceramide-1 (C24) + CoA + H+  (endoplasmic reticulum)
   Genes: RHTO_01531
   Note: Identified from homology to Yarrowia lipolytica

66. ceramide-1 synthase (26C), EC 2.3.1.24
   hexacosanoyl-CoA + sphinganine => ceramide-1 (C26) + CoA + H+  (endoplasmic reticulum)
   Genes: RHTO_01531
   Note: Identified from homology to Yarrowia lipolytica

67. phytosphingosine synthesis, EC 1.-.-.-
   H+ + NADPH + oxygen + sphinganine => H2O + NADP(+) + phytosphingosine  (endoplasmic reticulum)
   Genes: RHTO_02938
   Note: Included by getModelFromHomology

68. ceramide-2 synthase (24C), EC 2.3.1.24
   phytosphingosine + tetracosanoyl-CoA => ceramide-2 (C24) + CoA + H+  (endoplasmic reticulum)
   Genes: RHTO_01531
   Note: Identified from homology to Yarrowia lipolytica

69. ceramide-2 synthase (26C), EC 2.3.1.24
   hexacosanoyl-CoA + phytosphingosine => ceramide-2 (C26) + CoA + H+  (endoplasmic reticulum)
   Genes: RHTO_01531
   Note: Identified from homology to Yarrowia lipolytica

70. sphingolipid long chain base kinase (phytosphingosine), EC 2.7.1.91
   ATP + phytosphingosine => ADP + H+ + phytosphingosine 1-phosphate  (endoplasmic reticulum)
   Genes: RHTO_06753
   Note: Included by getModelFromHomology

71. Phytosphingosine phosphate lyase, EC 4.1.2.27
   phytosphingosine 1-phosphate => 2-hydroxyhexadecanal + O-phosphoethanolamine  (endoplasmic reticulum)
   Genes: RHTO_06018
   Note: Included by getModelFromHomology

72. sphingoid base-phosphate phosphatase (phytosphingosine 1-phosphate), EC 3.1.3.-
   H2O + phytosphingosine 1-phosphate => phosphate + phytosphingosine  (endoplasmic reticulum)
   Genes: RHTO_04435
   Note: Included by getModelFromHomology

73. sphingolipid long chain base kinase (sphinganine), EC 2.7.1.91
   ATP + sphinganine => ADP + H+ + sphinganine 1-phosphate  (endoplasmic reticulum)
   Genes: RHTO_06753
   Note: Included by getModelFromHomology

74. sphinganine phosphate lyase, EC 4.1.2.27
   sphinganine 1-phosphate => hexadecanal + O-phosphoethanolamine  (endoplasmic reticulum)
   Genes: RHTO_06018
   Note: Included by getModelFromHomology

75. sphingoid base-phosphate phosphatase (sphinganine 1-phosphatase), EC 3.1.3.-
   H2O + sphinganine 1-phosphate => phosphate + sphinganine  (endoplasmic reticulum)
   Genes: RHTO_04435
   Note: Included by getModelFromHomology

Subsystem: Sphingolipid metabolism